One subsystem of AGORA2 Acinetobacter lwoffii SH145, a genome-scale metabolic model of Acinetobacter lwoffii SH145, version 2.01: 4 reactions and 4 genes.

reaction | equation | compartment | EC | gene rule | PMID
GTP:alpha-D-glucose-1-phosphate guanylyltransferase | D-Glucose 1-phosphate + GTP + H+ → GDP-glucose + Diphosphate | cytosol | - | WP_004278879.1 or HMPREF0017_RS02690 | -
ADP:glucose-1-phosphate adenylyltransferase | ADP + D-Glucose 1-phosphate + H+ ⇌ ADP alpha-D-glucoside(2-) + phosphate | cytosol | - | WP_004279461.1 | -
Glucose-1-Phosphate Thymidylyltransferase | dTTP + D-Glucose 1-phosphate + H+ → dTDP-glucose(2-) + Diphosphate | cytosol | 2.7.7.24 | HMPREF0017_RS02730 | -
DTDPglucose 4, 6-Dehydratase | dTDP-glucose(2-) → dTDP-4-dehydro-6-deoxy-alpha-D-glucose(2-) + H2O | cytosol | 4.2.1.46 | - | -

Genes: WP_004278879.1, HMPREF0017_RS02690, WP_004279461.1, HMPREF0017_RS02730

Subsystem: Nucleotide sugar metabolism